# Amino acid metabolism > biosynthesis > glutamate family > glutamate-derived amino acids > proline > alternative pathway > ornithine aminotransferase

Organism: Tripterygium wilfordii
Source: MapMan bin assignment (PLAZA 5.0)

Genes assigned to this bin (1):
- TWI09G1644

Identifier: 4.1.1.1.4.2.2
Parent bin: Amino acid metabolism > biosynthesis > glutamate family > glutamate-derived amino acids > proline > alternative pathway
